MapMan bin: Multi-process regulation > circadian clock system > morning element regulation > activation factor (LWD)
Species: Amborella trichopoda
Database: MapMan bin assignment (PLAZA 5.0)
Identifier: 27.1.5.1
Parent bin: Multi-process regulation > circadian clock system > morning element regulation

Genes assigned to this bin (3):
- ATR0582G331
- ATR0661G240
- ATR0820G133
